MapMan bin: Chromatin organisation > nucleosome remodeling > ISWI chromatin remodeling complexes > ISWI-CDD complex > component DDR
Species: Eragrostis curvula
Database: MapMan bin assignment (PLAZA 5.0)
Identifier: 12.4.2.4.1
Parent bin: Chromatin organisation > nucleosome remodeling > ISWI chromatin remodeling complexes > ISWI-CDD complex

Genes assigned to this bin (5):
EJB05_03983, EJB05_14816, EJB05_23980, EJB05_27258, EJB05_31143
